MapMan bin: RNA processing > organelle machinery > RNA modification > C-to-U RNA editing > PPR-type RNA editing factor activities > RNA editing factor (OTP86)
Species: Dioscorea dumetorum
Database: MapMan bin assignment (PLAZA 5.0)
Identifier: 16.11.3.3.4.51
Parent bin: RNA processing > organelle machinery > RNA modification > C-to-U RNA editing > PPR-type RNA editing factor activities

Genes assigned to this bin (1):
- DDU473G0256
